# Novobiocin biosynthesis - Azotobacter vinelandii DJ
KEGG pathway avn00401
Organism: Azotobacter vinelandii DJ (Prokaryotes > Bacteria > other Gammaproteobacteria > Azotobacter)
Derived from the reference map by orthology, which does not show that the pathway is active here.
Class: Metabolism > Biosynthesis of other secondary metabolites

## Reactions
L-Tyrosine <=> 3-(4-Hydroxyphenyl)pyruvate. L-Tyrosine + 2-Oxoglutarate <=> 3-(4-Hydroxyphenyl)pyruvate + L-Glutamate (R00734, EC 2.6.1.1, 2.6.1.57, 2.6.1.9). Catalysed by aspartate aminotransferase: Avin_21440; histidinol-phosphate aminotransferase: hisC2 (Avin_15840), hisC (Avin_12940); aromatic-amino-acid transaminase: tyrB (Avin_20090).
Prephenate => 3-(4-Hydroxyphenyl)pyruvate. Prephenate + NAD+ <=> 3-(4-Hydroxyphenyl)pyruvate + CO2 + NADH + H+ (R01728, EC 1.3.1.12). Catalysed by cyclohexadieny/prephenate dehydrogenase / 3-phosphoshikimate 1-carboxyvinyltransferase: aroA (Avin_15850).
